Pathway: Glycerophospholipid metabolism - Paenibacillus lutimineralis
KEGG pathway plut00564
Organism: Paenibacillus lutimineralis (Prokaryotes > Bacteria > Bacilli > Paenibacillus)
Projected from a reference pathway through KEGG orthologs, so not all of it need apply to this organism.
Class: Metabolism > Lipid metabolism

Phosphatidylethanolamine (PE) biosynthesis, PA => PS => PE (module M00093, complete in this genome)
(1) Phosphatidate => CDP-diacylglycerol. CTP + Phosphatidate <=> Diphosphate + CDP-diacylglycerol (R01799, EC 2.7.7.41). Catalysed by phosphatidate cytidylyltransferase: EI981_17645.
(2) CDP-diacylglycerol => Phosphatidylserine. CDP-diacylglycerol + L-Serine <=> CMP + Phosphatidylserine (R01800, EC 2.7.8.8). Catalysed by CDP-diacylglycerol---serine O-phosphatidyltransferase: pssA (EI981_12435), pssA (EI981_25645).
(3) Phosphatidylserine => Phosphatidylethanolamine. Phosphatidylserine <=> Phosphatidylethanolamine + CO2 (R02055, EC 4.1.1.65). Catalysed by phosphatidylserine decarboxylase: psd (EI981_23545).

Further reactions
- 1,2-Diacyl-sn-glycerol => Phosphatidate. ATP + 1,2-Diacyl-sn-glycerol <=> ADP + Phosphatidate (R02240, EC 2.7.1.107). Catalysed by diacylglycerol kinase (ATP): EI981_04415.
- sn-Glycero-3-phosphocholine => sn-Glycerol 3-phosphate + Choline. sn-Glycero-3-phosphocholine + H2O <=> Choline + sn-Glycerol 3-phosphate (R01030, EC 3.1.4.46). Catalysed by glycerophosphoryl diester phosphodiesterase: EI981_02885, EI981_05490, EI981_18470, EI981_19505.
- sn-Glycerol 3-phosphate <=> Glycerone phosphate. sn-Glycerol 3-phosphate + NAD+ <=> Glycerone phosphate + NADH + H+ (R00842, EC 1.1.1.94). Catalysed by glycerol-3-phosphate dehydrogenase (NAD(P)+): EI981_10265.
- 1-Acyl-sn-glycerol 3-phosphate => Phosphatidate. Phosphatidate + CoA <=> 1-Acyl-sn-glycerol 3-phosphate + Acyl-CoA (R02241, EC 2.3.1.51). Catalysed by 1-acyl-sn-glycerol-3-phosphate acyltransferase: EI981_10245.
- sn-Glycerol 1-phosphate => Heptaprenylglyceryl phosphate. sn-Glycerol 1-phosphate + all-trans-Heptaprenyl diphosphate <=> Heptaprenylglyceryl phosphate + Diphosphate (R12699, EC 2.5.1.-). Catalysed by heptaprenylglyceryl phosphate synthase: EI981_25755.
- Heptaprenylglycerol => Diacetylheptaprenylglycerol. Heptaprenylglycerol + 2 Acetyl-CoA <=> Diacetylheptaprenylglycerol + 2 CoA (R12701, EC 2.3.1.-). Catalysed by heptaprenylglycerol acetyltransferase: EI981_00785.
- sn-Glycerol 3-phosphate <=> Glycerone phosphate. sn-Glycerol 3-phosphate + NADP+ <=> Glycerone phosphate + NADPH + H+ (R00844, EC 1.1.1.94). Catalysed by glycerol-3-phosphate dehydrogenase (NAD(P)+): EI981_10265.
- sn-Glycerol 3-phosphate <=> Glycerone phosphate. sn-Glycerol 3-phosphate + FAD <=> Glycerone phosphate + FADH2 (R00848, EC 1.1.5.3). Catalysed by glycerol-3-phosphate dehydrogenase: EI981_06525.
- sn-Glycerol 3-phosphate => 1-Acyl-sn-glycerol 3-phosphate. Acyl phosphate + sn-Glycerol 3-phosphate <=> 1-Acyl-sn-glycerol 3-phosphate + Orthophosphate (R12241, EC 2.3.1.275). Catalysed by acyl phosphate:glycerol-3-phosphate acyltransferase: plsY (EI981_10260), EI981_16560.
- sn-Glycero-3-phosphoethanolamine => Ethanolamine + sn-Glycerol 3-phosphate. sn-Glycero-3-phosphoethanolamine + H2O <=> Ethanolamine + sn-Glycerol 3-phosphate (R01470, EC 3.1.4.46). Catalysed by glycerophosphoryl diester phosphodiesterase: EI981_02885, EI981_05490, EI981_18470, EI981_19505.
- CDP-diacylglycerol => Phosphatidylglycerophosphate. CDP-diacylglycerol + sn-Glycerol 3-phosphate <=> CMP + Phosphatidylglycerophosphate (R01801, EC 2.7.8.5). Catalysed by CDP-diacylglycerol---glycerol-3-phosphate 3-phosphatidyltransferase: pgsA (EI981_17445).
- Phosphatidylglycerophosphate => Phosphatidylglycerol. Phosphatidylglycerophosphate + H2O <=> Phosphatidylglycerol + Orthophosphate (R02029, EC 3.1.3.27). Catalysed by phosphatidylglycerophosphatase: EI981_07705.
- Phosphatidylglycerol => Cardiolipin. 2 Phosphatidylglycerol <=> Cardiolipin + Glycerol (R07390, EC 2.7.8.-). Catalysed by cardiolipin synthase A/B: cls (EI981_15425), cls (EI981_26720).
- Phosphatidylglycerol => Cardiolipin. Phosphatidylglycerol + Phosphatidylethanolamine <=> Cardiolipin + Ethanolamine (R11062, EC 2.7.8.-). Catalysed by cardiolipin synthase C: EI981_23235.

Modules complete in this genome
- Phosphatidylethanolamine (PE) biosynthesis, PA => PS => PE (M00093)
